L-valine degradation in Theobroma umbraticum

Class: Amino-acid degradation. Proteins placed by automatic annotation (unreviewed entries).

Member: 3-hydroxyisobutyrate dehydrogenase (EC 1.1.1.31). Genes: LOC110427044 (A0A6J1BEY3)
  3-hydroxy-2-methylpropanoate + NAD(+) = 2-methyl-3-oxopropanoate + NADH + H(+) [RHEA:17681]
